A KEGG organism pathway
Organism: Azorhizobium caulinodans (Prokaryotes > Bacteria > Alphaproteobacteria > Azorhizobium)
Genes are placed on KEGG's reference pathway by orthology. The organism may not use every step.

Reaction sequence 1:
(1) D-Glucose 1-phosphate => dTDP-glucose. dTTP + D-Glucose 1-phosphate <=> Diphosphate + dTDP-glucose (R02328, EC 2.7.7.24). Catalysed by glucose-1-phosphate thymidylyltransferase: oac3 (AZC_1831).
(2) dTDP-glucose => dTDP-4-oxo-6-deoxy-D-glucose. dTDP-glucose <=> dTDP-4-oxo-6-deoxy-D-glucose + H2O (R06513, EC 4.2.1.46). Catalysed by dTDP-glucose 4,6-dehydratase: oac1 (AZC_1833).
(3) dTDP-4-oxo-6-deoxy-D-glucose <=> dTDP-4-dehydro-beta-L-rhamnose (R06514, EC 5.1.3.13). Catalysed by dTDP-4-dehydrorhamnose 3,5-epimerase: AZC_3477, AZC_1834.
(4) dTDP-4-dehydro-beta-L-rhamnose => dTDP-L-rhamnose. dTDP-L-rhamnose + NADP+ <=> dTDP-4-dehydro-beta-L-rhamnose + NADPH + H+ (R02777, EC 1.1.1.133). Catalysed by dTDP-4-dehydrorhamnose reductase: oac2 (AZC_1832).

Further reactions:
* D-Glucose 1-phosphate <=> D-Glucose 6-phosphate (R08639, EC 5.4.2.2). Catalysed by phosphomannomutase / phosphoglucomutase: AZC_0285.
* 1D-myo-Inositol 3-phosphate => myo-Inositol. 1D-myo-Inositol 3-phosphate + H2O <=> myo-Inositol + Orthophosphate (R01187, EC 3.1.3.25). Catalysed by myo-inositol-1(or 4)-monophosphatase: AZC_0498, AZC_2379.
* D-Glucose => D-Glucose 6-phosphate. ATP + D-Glucose <=> ADP + D-Glucose 6-phosphate (R00299, EC 2.7.1.2). Catalysed by glucokinase: AZC_4599.

The pathway described above: Streptomycin biosynthesis - Azorhizobium caulinodans
KEGG pathway azc00521
Class: Metabolism > Biosynthesis of other secondary metabolites

Streptomycin is an aminocyclitol-aminoglycoside antibiotic produced by Streptomyces griseus. Streptomycin consists of aminocyclitol (streptidine), 6-deoxyhexose (streptose), and N-methyl-L-glucosamine moieties, which are formed by independent biosynthetic pathways. All of the moieties are derived from D-glucose. The streptidine moiety is synthesized via myo-inositol, which is then oxidized at C-1 and transaminated to give scyllo-inosamine. After phosphorylation, the compound is transamidinated by arginine. The same procedure is repeated at the C-3 position. The streptose moiety is made from D-glucose via a dTDP-glucose pathway. The exact biosynthetic route for the N-methyl-L-glucosamine moiety is unknown, though the biosynthetic gene cluster have been proposed.

Modules complete in this genome:
* dTDP-L-Rha biosynthesis, Glc-1P => dTDP-L-Rha (M00793)
